Organism: Hirschia baltica ATCC 49814. Proteins placed by automatic annotation (unreviewed entries).

Sub-pathway: XMP from IMP
Step 1 of 1: IMP dehydrogenase (EC 1.1.1.205). Genes: guaB (Hbal_1816, C6XK57)
  IMP + NAD(+) + H2O = XMP + NADH + H(+) [RHEA:11708]

Pathway: XMP biosynthesis via de novo pathway (purine metabolism) in Hirschia baltica ATCC 49814.
